Pathway: Nicotinate and nicotinamide metabolism - Mannheimia bovis
KEGG pathway mbos00760
Organism: Mannheimia bovis (Prokaryotes > Bacteria > other Gammaproteobacteria > Mannheimia)
The steps and any description are KEGG's general ones. This genome's genes are matched to them by orthology.
Class: Metabolism > Metabolism of cofactors and vitamins

[Reactions]
* Nicotinate D-ribonucleotide <=> Deamino-NAD+. ATP + Nicotinate D-ribonucleotide <=> Diphosphate + Deamino-NAD+ (R03005, EC 2.7.7.1). Catalysed by HTH-type transcriptional regulator, transcriptional repressor of NAD biosynthesis genes: nadR (ICJ55_01030).
* Succinate semialdehyde => Succinate. Succinate semialdehyde + NAD+ + H2O <=> Succinate + NADH + H+ (R00713, EC 1.2.1.16). Catalysed by succinate-semialdehyde dehydrogenase / glutarate-semialdehyde dehydrogenase: ICJ55_01495.
* Succinate semialdehyde => Succinate. Succinate semialdehyde + NADP+ + H2O <=> Succinate + NADPH + H+ (R00714, EC 1.2.1.16, 1.2.1.79). Catalysed by succinate-semialdehyde dehydrogenase / glutarate-semialdehyde dehydrogenase: ICJ55_01495.
* Nicotinate D-ribonucleotide => Nicotinate D-ribonucleoside. Nicotinate D-ribonucleotide + H2O <=> Nicotinate D-ribonucleoside + Orthophosphate (R03346, EC 3.1.3.5). Catalysed by 5'/3'-nucleotidase: surE (ICJ55_00905); 5'-nucleotidase / UDP-sugar diphosphatase: ICJ55_07590.
* Nicotinate D-ribonucleoside <=> Nicotinate. Nicotinate D-ribonucleoside + Orthophosphate <=> Nicotinate + alpha-D-Ribose 1-phosphate + H+ (R02295, EC 2.4.2.1). Catalysed by purine-nucleoside phosphorylase: deoD (ICJ55_05395).
* Deamino-NAD+ => Nicotinate D-ribonucleotide. Deamino-NAD+ + H2O <=> AMP + Nicotinate D-ribonucleotide (R03004, EC 3.6.1.22, 3.6.1.9). Catalysed by NAD+ diphosphatase: nudC (ICJ55_04350); nucleoside triphosphate diphosphatase: mazG (ICJ55_07750).
* NAD+ => Nicotinamide D-ribonucleotide. NAD+ + H2O <=> AMP + Nicotinamide D-ribonucleotide (R00103, EC 3.6.1.22, 3.6.1.9). Catalysed by NAD+ diphosphatase: nudC; nucleoside triphosphate diphosphatase: mazG.
* Nicotinamide D-ribonucleotide <=> NAD+. ATP + Nicotinamide D-ribonucleotide <=> Diphosphate + NAD+ (R00137, EC 2.7.7.1). Catalysed by HTH-type transcriptional regulator, transcriptional repressor of NAD biosynthesis genes: nadR.
* NAD+ => NADP+. ATP + NAD+ <=> ADP + NADP+ (R00104, EC 2.7.1.23). Catalysed by NAD+ kinase: ICJ55_04930.
* NAD+ <=> NADP+. NADPH + NAD+ + H+ <=> NADP+ + NADH + H+ (R13176, EC 7.1.1.1). Catalysed by proton-translocating NAD(P)+ transhydrogenase subunit alpha: pntA (ICJ55_06225); proton-translocating NAD(P)+ transhydrogenase subunit beta: pntB (ICJ55_06230).
* Nicotinamide D-ribonucleotide <=> Nicotinamide. Nicotinamide D-ribonucleotide + Diphosphate <=> Nicotinamide + 5-Phospho-alpha-D-ribose 1-diphosphate (R01271, EC 2.4.2.12). Catalysed by nicotinamide phosphoribosyltransferase: ICJ55_07915.
* Nicotinamide D-ribonucleotide => Nicotinamide-beta-riboside. Nicotinamide D-ribonucleotide + H2O <=> Nicotinamide-beta-riboside + Orthophosphate (R02323, EC 3.1.3.5). Catalysed by 5'/3'-nucleotidase: surE; 5'-nucleotidase / UDP-sugar diphosphatase: ICJ55_07590.
* Nicotinamide-beta-riboside <=> Nicotinamide. Nicotinamide-beta-riboside + Orthophosphate <=> Nicotinamide + alpha-D-Ribose 1-phosphate (R02294, EC 2.4.2.1). Catalysed by purine-nucleoside phosphorylase: deoD.
* Nicotinamide-beta-riboside => Nicotinamide D-ribonucleotide. ATP + Nicotinamide-beta-riboside <=> ADP + Nicotinamide D-ribonucleotide (R02324, EC 2.7.1.22). Catalysed by HTH-type transcriptional regulator, transcriptional repressor of NAD biosynthesis genes: nadR.
